# Two-component system - Lysobacter gummosus
KEGG pathway lgu02020
Organism: Lysobacter gummosus (Prokaryotes > Bacteria > other Gammaproteobacteria > Lysobacter)
Derived from the reference map by orthology, which does not show that the pathway is active here.
Class: Environmental Information Processing > Signal transduction

Two-component signal transduction systems enable bacteria to sense, respond, and adapt to changes in their environment or in their intracellular state. Each two-component system consists of a sensor protein-histidine kinase (HK) and a response regulator (RR). In the prototypical two-component pathway, the sensor HK phosphorylates its own conserved His residue in response to a signal(s) in the environment. Subsequently, the phosphoryl group of HK is transferred onto a specific Asp residue on the RR. The activated RR can then effect changes in cellular physiology, often by regulating gene expression. Two-component pathways thus often enable cells to sense and respond to stimuli by inducing changes in transcription.

## Interactions and regulation (reference wiring, genes placed by orthology)
Key: -> activation, -| inhibition, => induced expression, =| repressed expression, --- binding, -+- dissociation, ..> indirect effect, -/- lost interaction, ... state change.
Orthophosphate is linked to phoR (relation type not given)
phoR -> phoB (phosphorylation)
phoB => akp3/alpP
Magnesium cation is linked to LG3211_4274 [phoQ] (relation type not given)
LG3211_4274 [phoQ] -> LG3211_4275 [phoP] (phosphorylation)
Polymyxin B is linked to LG3211_4274 [phoQ] (relation type not given)
LG3211_1668 [creC] -> LG3211_1667 [creB] (phosphorylation)
Copper is linked to LG3211_1824 [cusS] (relation type not given)
LG3211_1824 [cusS] -> LG3211_1823 [cusR] (phosphorylation)
Potassium cation -> kdpD
kdpD -> LG3211_3189 [kdpE] (phosphorylation)
LG3211_3189 [kdpE] => kdpA; kdpB; kdpC
LG3211_3459 [desK] -> LG3211_3458 [desR] (phosphorylation)
LG3211_3458 [desR] => LG3211_1425 [FAD6]
LG3211_0587 [tctE]/LG3211_3972 [tctE] -> LG3211_0586 [tctD]/LG3211_3971 [tctD] (phosphorylation)
glnD -> LG3211_0423 [glnB]
LG3211_0423 [glnB] -> LG3211_0321 [glnL]
LG3211_0321 [glnL] -> ntrC (phosphorylation)
ntrC => glnA
Nitrogen is linked to LG3211_0321 [glnL] (relation type not given)
LG3211_4044 [pilS] -> the complex of LG3211_4045 [pilR] + rpoN (phosphorylation)
the complex of LG3211_4045 [pilR] + rpoN => LG3211_4046 [pilA]/LG3211_4047 [pilA]/LG3211_4942 [pilA]
the complex of LG3211_3935 [pilJ] + LG3211_3934 [chpA] + LG3211_3936 [pilI] -> LG3211_3938 [pilG]; LG3211_2727 [pilH]/LG3211_3937 [pilH] (phosphorylation)
the complex of LG3211_3927 [cheA] + LG3211_2871 [mcp] -> LG3211_3926 [cheY] (phosphorylation)
the complex of LG3211_2455 [wspA] + LG3211_2456 [wspB]/LG3211_2458 [wspD] + LG3211_2459 [wspE] -> wspR; LG3211_2460 [wspF] (phosphorylation)
LG3211_2460 [wspF] -| LG3211_2455 [wspA] (demethylation)
wspR is linked to 3',5'-Cyclic diGMP (relation type not given)
LG3211_3934 [chpA] -> LG3211_3933 [chpB] (phosphorylation)
LG3211_3933 [chpB] -| LG3211_3935 [pilJ] (demethylation)
LG3211_2457 [wspC] -> LG3211_2455 [wspA] (methylation)
LG3211_1899 [algZ]/LG3211_4500 [algZ]/LG3211_4815 [algZ] -> LG3211_4499 [algR] (phosphorylation)
cis-11-Methyl-2-dodecenoic acid/12-Methyltetradecanoic acid is linked to rpfC (relation type not given)
rpfC -> LG3211_2338 [rpfG] (phosphorylation)
rpfC -+- LG3211_2340 [rpfF]
LG3211_2338 [rpfG] ..> rpoN
LG3211_2249 [regB]/LG3211_2430 [regB] -> LG3211_0204 [regA]/LG3211_2250 [regA]/LG3211_2429 [regA] (phosphorylation)
LG3211_0204 [regA]/LG3211_2250 [regA]/LG3211_2429 [regA] => petA; LG3211_3607 [CYTB]; LG3211_3606 [CYC1]; cydA/LG3211_5023 [cydA]; cydB; LG3211_2290 [cydX]

## Genes
phoR (LG3211_1681): phosphate regulon sensor kinase PhoR [K07636; EC 2.7.13.3]
phoB (LG3211_1682): phosphate regulon transcriptional regulatory protein PhoB [K07657]
akp3 (LG3211_1470): alkaline phosphatase 3, intestine, not Mn requiring [K01077; EC 3.1.3.1]
alpP (LG3211_4357): alkaline phosphatase, placental type [K01077; EC 3.1.3.1]
LG3211_2439: phoD-like phosphatase family protein [K01113; EC 3.1.3.1]
LG3211_3271: PBP superfamily domain protein [K02040]
pstS (LG3211_3280): phosphate ABC transporter, phosphate-binding protein PstS [K02040]
pstS (LG3211_3281): phosphate ABC transporter, phosphate-binding protein PstS [K02040]
LG3211_4274: HAMP domain protein [K07637; EC 2.7.13.3]
LG3211_4275: transcriptional regulatory, C terminal family protein [K07660]
LG3211_1749: peptidase Do family protein [K04771; EC 3.4.21.107]
LG3211_1668: HAMP domain protein [K07641; EC 2.7.13.3]
LG3211_1667: transcriptional regulatory, C terminal family protein [K07663]
LG3211_2442: efflux transporter, RND family, MFP subunit [K07799]
LG3211_2480: efflux transporter, RND family, MFP subunit [K07799]
LG3211_2443: acrB/AcrD/AcrF family protein [K07788]
LG3211_2481: MMPL family protein [K07788]
LG3211_2444: MMPL family protein [K07789]
LG3211_2479: MMPL family protein [K07789]
LG3211_1824: heavy metal sensor kinase family protein [K07644; EC 2.7.13.3]
LG3211_1823: response regulator [K07665]
LG3211_4603: RNA polymerase sigma factor, sigma-70 family protein [K02405]
kdpD (LG3211_3188): sensor protein KdpD [K07646; EC 2.7.13.3]
LG3211_3189: response regulator [K07667]
kdpA (LG3211_3185): K+-transporting ATPase, A subunit [K01546]
kdpB (LG3211_3186): K+-transporting ATPase, B subunit [K01547; EC 7.2.2.6]
kdpC (LG3211_3187): K+-transporting ATPase, C subunit [K01548]
LG3211_0587: HAMP domain protein [K07649; EC 2.7.13.3]
LG3211_3972: his Kinase A domain protein [K07649; EC 2.7.13.3]
LG3211_0586: response regulator [K07774]
LG3211_3971: response regulator [K07774]
LG3211_0486: cytochrome oxidase assembly family protein [K02259; EC 1.17.99.9]
dnaA (LG3211_0001): chromosomal replication initiator protein DnaA [K02313]
LG3211_0825: hypothetical protein [K14205; EC 2.3.2.3]
LG3211_4541: D-ala-D-ala dipeptidase family protein [K08641; EC 3.4.13.22]
LG3211_1610: D-alanyl-D-alanine carboxypeptidase family protein [K07260; EC 3.4.17.14]
LG3211_0381: hpcH/HpaI aldolase/citrate lyase family protein [K01644; EC 4.1.3.34]
LG3211_1899: histidine kinase family protein [K08082; EC 2.7.13.3]
LG3211_4500: histidine kinase family protein [K08082; EC 2.7.13.3]
LG3211_4815: histidine kinase-, DNA gyrase B-, and HSP90-like ATPase family protein [K08082; EC 2.7.13.3]
LG3211_4499: response regulator [K08083]
LG3211_5366: ABC transporter family protein [K09697; EC 7.2.2.4]
LG3211_5367: ABC-2 transporter family protein [K09696]
rcsB (LG3211_2623): rcsB [K07687]
LG3211_2938: bacterial regulatory, luxR family protein [K07689]
csrA (LG3211_3193): carbon storage regulator [K03563]
LG3211_4857: global regulator family protein [K03563]
LG3211_2622: his Kinase A domain protein [K07679; EC 2.7.13.3]
LG3211_1107: beta-lactamase family protein [K01467; EC 3.5.2.6]
LG3211_3459: histidine kinase-, DNA gyrase B-, and HSP90-like ATPase family protein [K07778; EC 2.7.13.3]
LG3211_3458: bacterial regulatory, luxR family protein [K07693]
LG3211_1425: fatty acid desaturase family protein [K10255; EC 1.14.19.23, 1.14.19.45]
LG3211_5184: spore Coat Protein U domain protein [K27078]
LG3211_5187: spore Coat Protein U domain protein [K27078]
LG3211_5185: gram-negative pili assembly chaperone, N-terminal domain protein [K07346]
LG3211_5186: type VII secretion system (T7SS), usher family protein [K07347]
glnD (LG3211_3312): protein-P-II uridylyltransferase [K00990; EC 2.7.7.59]
LG3211_0423: nitrogen regulatory P-II family protein [K04751]
LG3211_0321: his Kinase A domain protein [K07708; EC 2.7.13.3]
ntrC (LG3211_0322): nitrogen regulation protein NR [K07712]
glnA (LG3211_0189): glutamine synthetase, type I [K01915; EC 6.3.1.2]
LG3211_5232: C4-dicarboxylate anaerobic carrier family protein [K02106]
LG3211_0328: putative ACETYL-COA ACYLTRANSFERASE FADA2 [K00626; EC 2.3.1.9]
LG3211_2036: acetyl-CoA C-acetyltransferase family protein [K00626; EC 2.3.1.9]
dctA (LG3211_3716): dctA dicarboxylate transporter [K11103]
LG3211_4044: his Kinase A domain protein [K02668; EC 2.7.13.3]
LG3211_4045: bacterial regulatory, Fis family protein [K02667]
rpoN (LG3211_1237): RNA polymerase sigma-54 factor [K03092]
LG3211_4046: prepilin-type N-terminal cleavage/methylation domain protein [K02650]
LG3211_4047: type IV pilin [K02650]
LG3211_4942: pilin family protein [K02650]
LG3211_2871: HAMP domain protein [K03406]
LG3211_3927: histidine kinase-, DNA gyrase B-, and HSP90-like ATPase family protein [K03407; EC 2.7.13.3]
LG3211_3926: response regulator [K03413]
LG3211_3935: methyl-accepting chemotaxis (MCP) signaling domain protein [K02660]
LG3211_3936: cheW-like domain protein [K02659]
LG3211_3934: response regulator [K06596]
LG3211_3938: response regulator [K02657]
LG3211_2727: response regulator [K02658]
LG3211_3937: response regulator [K02658]
LG3211_3933: cheB methylesterase family protein [K06597]
LG3211_3932: cheW-like domain protein [K06598]
LG3211_2457: cheR methyltransferase, SAM binding domain protein [K13486]
LG3211_2455: methyl-accepting chemotaxis (MCP) signaling domain protein [K13487]
LG3211_2456: cheW-like domain protein [K13488]
LG3211_2458: cheW-like domain protein [K13489]
LG3211_2459: response regulator [K13490]
LG3211_2460: cheB methylesterase family protein [K13491; EC 3.1.1.61]
wspR (LG3211_2461): response regulator [K11444; EC 2.7.7.65]
LG3211_4621: TRAP transporter solute receptor, DctP family protein [K11688]
LG3211_4622: tripartite ATP-independent periplasmic transporter, DctQ component family protein [K11689]
LG3211_4623: TRAP transporter, DctM subunit [K11690]
LG3211_0214: bacterial regulatory, luxR family protein [K14987]
rpfC (LG3211_2339): sensory/regulatory protein rpfC [K10715; EC 2.7.13.3]
LG3211_2338: response regulator [K13815]
LG3211_0688: cyclic nucleotide-binding domain protein [K10914]
LG3211_3711: cyclic nucleotide-binding domain protein [K10914]
crp (LG3211_4210): CRP transcriptional dual regulator [K10914]
LG3211_2340: enoyl-CoA hydratase/isomerase family protein [K13816]
LG3211_2249: his Kinase A domain protein [K15011; EC 2.7.13.3]
LG3211_2430: histidine kinase-, DNA gyrase B-, and HSP90-like ATPase family protein [K15011; EC 2.7.13.3]
LG3211_0204: bacterial regulatory, Fis family protein [K15012]
LG3211_2250: bacterial regulatory, Fis family protein [K15012]
LG3211_2429: bacterial regulatory, Fis family protein [K15012]
petA (LG3211_3608): ubiquinol-cytochrome c reductase, iron-sulfur subunit [K00411; EC 7.1.1.8]
LG3211_3607: cytochrome b(C-terminal)/b6/petD family protein [K00412]
LG3211_3606: cytochrome C1 family protein [K00413]
cydA (LG3211_2288): cytochrome d ubiquinol oxidase subunit 1 [K00425; EC 7.1.1.7]
LG3211_5023: bacterial Cytochrome Ubiquinol Oxidase family protein [K00425; EC 7.1.1.7]
cydB (LG3211_2289): cytochrome d ubiquinol oxidase, subunit II [K00426; EC 7.1.1.7]
cydB (LG3211_4840): cytochrome d ubiquinol oxidase, subunit II [K00426; EC 7.1.1.7]
cydB (LG3211_5022): cytochrome d ubiquinol oxidase, subunit II [K00426; EC 7.1.1.7]
LG3211_2290: cyd operon protein YbgT [K00424; EC 7.1.1.7]
LG3211_0857: type I secretion outer membrane, TolC family protein [K12340]
LG3211_4834: outer membrane efflux family protein [K12340]
LG3211_4628: polysaccharide biosynthesis/export family protein [K01991]
LG3211_3039: low molecular weight phosphotyrosine phosphatase family protein [K25307; EC 3.1.3.48]
LG3211_4629: putative acid phosphatase Wzb [K25307; EC 3.1.3.48]
etk (LG3211_4630): tyrosine-protein kinase etk [K16692; EC 2.7.10.3]
LG3211_4633: UDP-N-acetylglucosamine 2-epimerase [K01791; EC 5.1.3.14]
LG3211_4634: nucleotide sugar dehydrogenase family protein [K02472; EC 1.1.1.336]
celA (LG3211_1842): endoglucanase A [K01179; EC 3.2.1.4]
LG3211_3660: cellulase family protein [K01179; EC 3.2.1.4]
LG3211_3675: cellulase family protein [K01179; EC 3.2.1.4]
celA1 (LG3211_3970): endoglucanase 1 [K01179; EC 3.2.1.4]
LG3211_0269: fecR family protein [K07165]
LG3211_0285: fecR family protein [K07165]
LG3211_0771: fecR family protein [K07165]
LG3211_4828: fecR family protein [K07165]
